Organism: Planococcus salinus. Proteins placed by automatic annotation (unreviewed entries).

Sub-pathway: XMP from xanthine
Step 1 of 1: xanthine phosphoribosyltransferase (EC 2.4.2.22). Genes: xpt (EEX84_15550, A0A3M8P3D2)
  XMP + diphosphate = xanthine + 5-phospho-alpha-D-ribose 1-diphosphate [RHEA:10800]

Pathway: XMP biosynthesis via salvage pathway (purine metabolism) in Planococcus salinus.
